A KEGG organism pathway
Organism: Pseudorhodoplanes sinuspersici (Prokaryotes > Bacteria > Alphaproteobacteria > Pseudorhodoplanes)
Derived from the reference map by orthology, which does not show that the pathway is active here.

[Genes]
* CAK95_22790: NADH-quinone oxidoreductase subunit
* CAK95_22795: NADH-quinone oxidoreductase subunit
* CAK95_22800: NADH-quinone oxidoreductase subunit

This pathway is Oxidative phosphorylation - Pseudorhodoplanes sinuspersici.
KEGG pathway psin00190
Class: Metabolism > Energy metabolism

[Modules complete in this genome]
* Cytochrome c oxidase, cbb3-type (M00156)
* NADH:quinone oxidoreductase, prokaryotes (M00144)
* Succinate dehydrogenase, prokaryotes (M00149)
* Cytochrome bc1 complex respiratory unit (M00151)
* Cytochrome c oxidase, prokaryotes (M00155)
* Cytochrome o ubiquinol oxidase (M00417)
* F-type ATPase, prokaryotes and chloroplasts (M00157)
